pyrimidine ribonucleosides salvage I

Organism: Tarenaya hassleriana
Source: SpiderflowerCyc enzyme list, placed on PMN pathways by enzyme name (computationally predicted pathway/genome database)

Identifier: PWY-7193
Pathway class: Pyrimidine Nucleotide Salvage
Part of: superpathway of pyrimidine ribonucleosides salvage
Linked pathways: CMP -> CMP phosphorylation; UMP -> UTP and CTP de novo biosynthesis
Evidence in the reference record: experimental

Summary (from the reference record of this pathway):
General Background The essential ribonucleoside triphosphates (UTP and CTP) can be synthesized either de novo (see superpathway of pyrimidine ribonucleotides de novo biosynthesis) or by utilizing free pyrimidine bases (uracil and cytosine) or their nucleosides (uridine and cytidine) by importing them from the environment. Both free bases and nucleosides can be imported into the cell by specialized transporters [PMID 8982282, 22616996, 22857534]. On the other hand, nucleotides (which are phosphorylated) can not be imported due to their negative charge, and thus can not be salvaged from the environment. Salvage is very important for many types of organisms and cells. Studies with the plant Arabidopsis thaliana showed that uracil salvage is necessary for early development [PMID 19563437] and that uridine salvage plays a crucial role in photoassimilate allocation and partioning [PMID 21828290]. The inability to salvage uracil caused a light-dependent dramatic pale-green to albino phenotype, dwarfism and the inability to produce viable progeny in loss-of-function mutants [PMID 19563437]. In mammals it is generally accepted that only the liver and kidney maintain de novo pyrimidine and purine synthesis, and supply other tissues and organs, including the brain, with pyrimidine nucleosides (mainly uridine) and purine nucleosides and bases for nucleotide synthesis [PMID 11782482, 15772079, 16769123]. Any of the pyrimidine bases and pyrimidine nucleosides can in theory serve as a total source of pyrimidine for ribonucleoside triphosphates biosynthesis (and subsequently for deoxyribonucleoside triphosphates synthesis). It is well documented that yeast prefer to salvage nucleobases, while animals prefer the salvage of nucleosides. About This Pathway The key enzyme in this salvage pathway is uridine-cytidine kinase (also known as uridine kinase, EC 2.7.1.48). This enzyme catalyzes the phosphorylation of the nucleosides uridine and cytidine to their monophosphate forms. The enzyme is found in archaea, bacteria, fungi, plants and animals, although some differences exists among the enzymes. For example, the enzyme from Escherichia coli prefers GTP as the phosphate donor [PMID 211379], while the mammalian enzyme prefers ATP. The enzymes from Arabidopsis thaliana are dual-domain proteins, with the second domain resembling EC 2.4.2.9, uracil phosphoribosyltransferase, although they were shown to lack such activity [PMID 19563437]. Another enzyme that participates in the salvage of nucleosides is cytidine deaminase (EC 3.5.4.5). It has been shown in Escherichia coli that exogenously supplied cytidine is not directly converted to CMP. Instead, a very active cytidine deaminase converts it rapidly to uridine, which is phosphorylated to UMP, and eventually converted to UTP and CTP. However, exogenously supplied cytidine will be phosphorylated to CMP if cytidine deaminase is blocked by mutation. This pathway was shown to be the exclusive pyrimidine ribonucleoside salvage pathway operating in potato tubers [PMID 12244448].

Reaction steps:
1. H+ + H2O + cytidine => uridine + ammonium (EC 3.5.4.5; CYTIDEAM2-RXN)
   enzyme: cytidine deaminase, encoded by LOC104801882, LOC104803976
2. uridine + ATP => H+ + UMP + ADP (EC 2.7.1.48; URIDINEKIN-RXN)
   enzyme: uridine kinase, encoded by LOC104811687, LOC104812125, LOC104817718, LOC104821978, LOC104822714, LOC104824139, LOC104801257, LOC104825314, LOC104825615, LOC104805332
3. cytidine + ATP => CMP + ADP + H+ (EC 2.7.1.48, 2.7.1.213; CYTIKIN-RXN)
   no enzyme is linked to this step in the database

Genes (12): LOC104801882, LOC104803976, LOC104811687, LOC104812125, LOC104817718, LOC104821978, LOC104822714, LOC104824139, LOC104801257, LOC104825314, LOC104825615, LOC104805332
